nucleotide metabolism > synthesis > pyrimidine > orotate phosphoribosyltransferase
Physcomitrium patens, MapMan bin assignment (MapMan 3, cosmoss V1.6)

Identifier: 23.1.1.5
Parent bin: nucleotide metabolism > synthesis > pyrimidine

Genes assigned to this bin (2):
- Pp1s142_119V6.1
- Pp1s25_361V6.1
